XMP biosynthesis via de novo pathway in Lachnobacterium bovis DSM 14045

Class: Purine metabolism. Proteins placed by automatic annotation (unreviewed entries).

Sub-pathway: XMP from IMP
Step 1 of 1: IMP dehydrogenase (EC 1.1.1.205). Genes: guaB (SAMN02910414_01483, A0A1H3JK02)
  IMP + NAD(+) + H2O = XMP + NADH + H(+) [RHEA:11708]
